# Protein biosynthesis > ribosome biogenesis > large ribosomal subunit (LSU) > LSU proteome > component RPL36a

Organism: Lolium perenne
Source: MapMan bin assignment (PLAZA 5.0)

Genes assigned to this bin (3):
- V3.Lp_chr2_0G7726
- V3.Lp_chr2_0G9186
- V3.Lp_chr3_0G15506

Identifier: 17.1.2.1.38
Parent bin: Protein biosynthesis > ribosome biogenesis > large ribosomal subunit (LSU) > LSU proteome
